Organism: Macrococcoides goetzii. Proteins placed by automatic annotation (unreviewed entries).

Sub-pathway: D-alanine from L-alanine
Step 1 of 1: alanine racemase (EC 5.1.1.1). Genes: alr (BFS35_010265, A0A395G743)
  L-alanine = D-alanine [RHEA:20249]

Pathway: D-alanine biosynthesis (amino-acid biosynthesis) in Macrococcoides goetzii.
